very long chain fatty acid biosynthesis I

Organism: Cucumis melo
Source: MuskmelonCyc enzyme list, placed on PMN pathways by enzyme name (computationally predicted pathway/genome database)

Identifier: PWY-5080
Synonyms: VLCFAs biosynthesis I; VLCFAs biosynthesis
Pathway class: Fatty Acid Biosynthesis
Evidence in the reference record: computational

Summary (from the reference record of this pathway):
A significant amount of the fatty acids synthesized in animals by the cytosolic enzyme complex fatty acid synthase (FAS) or taken up by the diet are further elongated into very long chain fatty acids (VLCFAs), which are at least 22 carbons in length. VLCFAs are also important in plants, where they are the main constituents of hydrophobic polymers (such as cuticular waxes, seed oils and membrane sphigolipids) that prevent dessication at the leaf surface and provide stability to pollen grains [PMID 15277688]. VLCFAs are synthesized in the endoplasmic reticulum by sequential addition of C2 moieties from malonyl-CoA to preformed C18 acyl groups derived from the de novo fatty acid biosynthesis pathway. Each elongation cycle is composed of 4 reactions, similar to that of de novo fatty acid biosynthesis, condensation of a long-chain acyl-CoA and malonyl-CoA to form a 3-oxoacyl-CoA, reduction to a 3-hydroxyacyl-CoA, dehydration to a trans-2,3-dehydroacyl-CoA, and a final reduction to yield a chain-elongated fatty acyl-CoA [PMID 16564093]. Unlike in de novo fatty acid biosynthesis, malonyl-CoA rather than a malonyl-[acp] is used in the condensing reaction. The elongation cycle is catalyzed by a membrane-bound enzyme complex, the elongase [PMID 10907783], which is composed of four enzymes, 3-ketoacyl-CoA synthase or condensing enzyme [PMID 11341960], 3-ketoacyl-CoA reductase, 3-hydroxyacyl-CoA dehydratase and enoyl-CoA reductase [PMID 15829606]. Substrate and tissue specificity of VLCFAs elongation is determined by the condensing enzyme, which catalyzes the rate-limiting reaction. Both saturated and unsaturated fatty acids are elongated via this pathway. Both NADPH and NADH were shown used as the effective reducing power in the two reduction steps, however in many reported cases NADPH is the 'preferred' reductant (reviewed in [PMID 8190743] and [PMID 16564093]).

Reaction steps:
1. a very-long-chain 2,3,4-saturated fatty acyl CoA + malonyl-CoA => a very-long-chain 3-oxoacyl-CoA + CO2 + coenzyme A (EC 2.3.1.199; RXN-7697)
   enzyme: very-long-chain 3-ketoacyl-CoA synthase, encoded by MELO3C016930.2, MELO3C007492.2, MELO3C012246.2, MELO3C023816.2, MELO3C023819.2, MELO3C034909.2, MELO3C026623.2, MELO3C013669.2, MELO3C010917.2, MELO3C010941.2, MELO3C003520.2, MELO3C020668.2, MELO3C020670.2, MELO3C026618.2, MELO3C014376.2, MELO3C014378.2, MELO3C020426.2, MELO3C005986.2, MELO3C006484.2, MELO3C006847.2, MELO3C006849.2, MELO3C006850.2
2. a very-long-chain 3-oxoacyl-CoA + NADPH + H+ => a very-long-chain (3R)-3-hydroxyacyl-CoA + NADP+ (EC 1.1.1.330; RXN-7698)
   enzyme: very-long-chain 3-oxoacyl-CoA reductase, encoded by MELO3C013783.2, MELO3C016354.2, MELO3C005752.2, MELO3C005826.2, MELO3C005827.2, MELO3C011901.2, MELO3C026276.2, MELO3C010710.2, MELO3C009271.2
3. a very-long-chain (3R)-3-hydroxyacyl-CoA => a very-long-chain (2E)-2-enoyl-CoA + H2O (EC 4.2.1.134; RXN-11750)
   enzyme: very-long-chain 3-hydroxyacyl-CoA dehydratase, encoded by MELO3C016419.2, MELO3C013676.2
4. a very-long-chain (2E)-2-enoyl-CoA + NADPH + H+ => a very-long-chain 2,3,4-saturated fatty acyl CoA + NADP+ (EC 1.3.1.93; RXN-7711)
   enzyme: very-long-chain enoyl-CoA reductase, encoded by MELO3C021634.2

Genes (34): MELO3C016930.2, MELO3C007492.2, MELO3C012246.2, MELO3C023816.2, MELO3C023819.2, MELO3C034909.2, MELO3C026623.2, MELO3C013669.2, MELO3C010917.2, MELO3C010941.2, MELO3C003520.2, MELO3C020668.2, MELO3C020670.2, MELO3C026618.2, MELO3C014376.2, MELO3C014378.2, MELO3C020426.2, MELO3C005986.2, MELO3C006484.2, MELO3C006847.2, MELO3C006849.2, MELO3C006850.2, MELO3C013783.2, MELO3C016354.2, MELO3C005752.2, MELO3C005826.2, MELO3C005827.2, MELO3C011901.2, MELO3C026276.2, MELO3C010710.2, MELO3C009271.2, MELO3C016419.2, MELO3C013676.2, MELO3C021634.2
